# Glycerophospholipid metabolism - Chloroflexus aggregans
KEGG pathway cag00564
Organism: Chloroflexus aggregans (Prokaryotes > Bacteria > Chloroflexota > Chloroflexus)
Genes are placed on KEGG's reference pathway by orthology. The organism may not use every step.
Class: Metabolism > Lipid metabolism

Phosphatidylethanolamine (PE) biosynthesis, PA => PS => PE (module M00093, partly present):
Step 1: Phosphatidate => CDP-diacylglycerol. CTP + Phosphatidate <=> Diphosphate + CDP-diacylglycerol (R01799, EC 2.7.7.41). Catalysed by phosphatidate cytidylyltransferase: Cagg_0530.
Step 2: CDP-diacylglycerol => Phosphatidylserine. Reaction R01800. No gene is listed for this step.
Step 3: Phosphatidylserine => Phosphatidylethanolamine. Phosphatidylserine <=> Phosphatidylethanolamine + CO2 (R02055, EC 4.1.1.65). Catalysed by phosphatidylserine decarboxylase: Cagg_2229.

Further reactions:
  1,2-Diacyl-sn-glycerol => Phosphatidate. ATP + 1,2-Diacyl-sn-glycerol <=> ADP + Phosphatidate (R02240, EC 2.7.1.107). Catalysed by diacylglycerol kinase (ATP): Cagg_3376.
  sn-Glycero-3-phosphocholine => sn-Glycerol 3-phosphate + Choline. sn-Glycero-3-phosphocholine + H2O <=> Choline + sn-Glycerol 3-phosphate (R01030, EC 3.1.4.46). Catalysed by glycerophosphoryl diester phosphodiesterase: Cagg_2740.
  Heptaprenylglycerol => Diacetylheptaprenylglycerol. Heptaprenylglycerol + 2 Acetyl-CoA <=> Diacetylheptaprenylglycerol + 2 CoA (R12701, EC 2.3.1.-). Catalysed by heptaprenylglycerol acetyltransferase: Cagg_1157.
  sn-Glycerol 3-phosphate <=> Glycerone phosphate. sn-Glycerol 3-phosphate + FAD <=> Glycerone phosphate + FADH2 (R00848, EC 1.1.5.3). Catalysed by glycerol-3-phosphate dehydrogenase: Cagg_0071; glycerol-3-phosphate dehydrogenase subunit B: Cagg_0070; glycerol-3-phosphate dehydrogenase subunit C: Cagg_0069.
  sn-Glycero-3-phosphoethanolamine => Ethanolamine + sn-Glycerol 3-phosphate. sn-Glycero-3-phosphoethanolamine + H2O <=> Ethanolamine + sn-Glycerol 3-phosphate (R01470, EC 3.1.4.46). Catalysed by glycerophosphoryl diester phosphodiesterase: Cagg_2740.
